Organism: Phytophthora infestans T30-4. Proteins placed by automatic annotation (unreviewed entries).

Sub-pathway: L-homocysteine from S-adenosyl-L-homocysteine
Step 1 of 1: adenosylhomocysteinase (EC 3.13.2.1). Genes: PITG_10198 (D0NEK2)
  S-adenosyl-L-homocysteine + H2O = L-homocysteine + adenosine [RHEA:21708]

Pathway: L-homocysteine biosynthesis (amino-acid biosynthesis) in Phytophthora infestans T30-4.
